Pathway: Valine, leucine and isoleucine degradation - Pyrococcus sp. ST04
KEGG pathway pys00280
Organism: Pyrococcus sp. ST04 (Prokaryotes > Archaea > Methanobacteriota > Pyrococcus)
The steps and any description are KEGG's general ones. This genome's genes are matched to them by orthology.
Class: Metabolism > Amino acid metabolism

## Propanoyl-CoA metabolism, propanoyl-CoA => succinyl-CoA (module M00741, partly present)
Step 1: Propanoyl-CoA => (S)-Methylmalonyl-CoA. Reaction R01859. No gene is listed for this step.
Step 2: (S)-Methylmalonyl-CoA <=> (R)-Methylmalonyl-CoA. (R)-Methylmalonyl-CoA <=> (S)-Methylmalonyl-CoA (R02765, EC 5.1.99.1). Catalysed by methylmalonyl-CoA/ethylmalonyl-CoA epimerase: Py04_0191.
Step 3: (R)-Methylmalonyl-CoA <=> Succinyl-CoA (R00833, EC 5.4.99.2). Catalysed by methylmalonyl-CoA mutase, N-terminal domain: Py04_1276; methylmalonyl-CoA mutase, C-terminal domain: Py04_0199.

## Further reactions
* 4-Methyl-2-oxopentanoate => 3-Methylbutanoyl-CoA. 4-Methyl-2-oxopentanoate + CoA + 2 Oxidized ferredoxin <=> 3-Methylbutanoyl-CoA + CO2 + 2 Reduced ferredoxin + H+ (R08566, EC 1.2.7.7). Catalysed by 2-oxoisovalerate ferredoxin oxidoreductase alpha subunit: Py04_1080; 2-oxoisovalerate ferredoxin oxidoreductase beta subunit: Py04_1079; 2-oxoisovalerate ferredoxin oxidoreductase delta subunit: Py04_1081; 2-oxoisovalerate/pyruvate ferredoxin oxidoreductase gamma subunit: Py04_1082.
* Acetyl-CoA <=> Acetoacetyl-CoA. 2 Acetyl-CoA <=> CoA + Acetoacetyl-CoA (R00238, EC 2.3.1.9). Catalysed by acetyl-CoA C-acetyltransferase: Py04_1084.
* Acetyl-CoA + Acetoacetyl-CoA => (S)-3-Hydroxy-3-methylglutaryl-CoA. (S)-3-Hydroxy-3-methylglutaryl-CoA + CoA <=> Acetyl-CoA + H2O + Acetoacetyl-CoA (R01978, EC 2.3.3.10). Catalysed by hydroxymethylglutaryl-CoA synthase: Py04_1083.
* 3-Methyl-2-oxobutanoic acid => 2-Methylpropanoyl-CoA. 3-Methyl-2-oxobutanoic acid + CoA + 2 Oxidized ferredoxin <=> 2-Methylpropanoyl-CoA + CO2 + 2 Reduced ferredoxin + H+ (R07160, EC 1.2.7.7). Catalysed by 2-oxoisovalerate ferredoxin oxidoreductase alpha subunit: Py04_1080; 2-oxoisovalerate ferredoxin oxidoreductase beta subunit: Py04_1079; 2-oxoisovalerate ferredoxin oxidoreductase delta subunit: Py04_1081; 2-oxoisovalerate/pyruvate ferredoxin oxidoreductase gamma subunit: Py04_1082.
* (S)-3-Methyl-2-oxopentanoic acid => (S)-2-Methylbutanoyl-CoA. (S)-3-Methyl-2-oxopentanoic acid + CoA + 2 Oxidized ferredoxin <=> (S)-2-Methylbutanoyl-CoA + CO2 + 2 Reduced ferredoxin + H+ (R08567, EC 1.2.7.7). Catalysed by 2-oxoisovalerate ferredoxin oxidoreductase alpha subunit: Py04_1080; 2-oxoisovalerate ferredoxin oxidoreductase beta subunit: Py04_1079; 2-oxoisovalerate ferredoxin oxidoreductase delta subunit: Py04_1081; 2-oxoisovalerate/pyruvate ferredoxin oxidoreductase gamma subunit: Py04_1082.

## Compounds on the reference map, across all species
Acetyl-CoA; Thiamin diphosphate; Succinyl-CoA; Propanoyl-CoA; L-Leucine; 3-Methyl-2-oxobutanoic acid; Acetoacetate; L-Valine; 4-Methyl-2-oxopentanoate; Acetoacetyl-CoA; 2-Methyl-3-oxopropanoate; (S)-3-Hydroxy-3-methylglutaryl-CoA; L-Isoleucine; 2-Methylpropanoyl-CoA; (S)-3-Methyl-2-oxopentanoic acid; (S)-Methylmalonyl-CoA; (R)-3-Amino-2-methylpropanoate; (R)-Methylmalonyl-CoA; Methylmalonate; 3-Methylbutanoyl-CoA; 3-Methylcrotonyl-CoA; 3-Methylglutaconyl-CoA; L-3-Aminoisobutanoate; 2-Methylacetoacetyl-CoA; 2-Methylbut-2-enoyl-CoA; 2-Methylprop-2-enoyl-CoA; (2S,3S)-3-Hydroxy-2-methylbutanoyl-CoA; Branched chain fatty acid; 3-Hydroxyisovaleryl-CoA; (S)-3-Hydroxyisobutyryl-CoA; (S)-3-Hydroxyisobutyrate; (S)-Methylmalonate semialdehyde; Enzyme N6-(lipoyl)lysine; Enzyme N6-(dihydrolipoyl)lysine; 3-Methyl-1-hydroxybutyl-ThPP; [Dihydrolipoyllysine-residue (2-methylpropanoyl)transferase] S-(3-methylbutanoyl)dihydrolipoyllysine; 2-Methyl-1-hydroxypropyl-ThPP; [Dihydrolipoyllysine-residue (2-methylpropanoyl)transferase] S-(2-methylpropanoyl)dihydrolipoyllysine; 2-Methyl-1-hydroxybutyl-ThPP; [Dihydrolipoyllysine-residue (2-methylpropanoyl)transferase] S-(2-methylbutanoyl)dihydrolipoyllysine; (S)-2-Methylbutanoyl-CoA; 3-Hydroxyisovalerate

## Related pathways
* Citrate cycle (TCA cycle); Pyrimidine metabolism; Valine, leucine and isoleucine biosynthesis; Propanoate metabolism; Terpenoid backbone biosynthesis
